A KEGG organism pathway
Organism: Streptomyces gardneri (Prokaryotes > Bacteria > Actinomycetota > Streptomyces)
The steps and any description are KEGG's general ones. This genome's genes are matched to them by orthology.

Reaction sequence 1
1) D-Galactose <=> alpha-D-Galactose (R10619, EC 5.1.3.3). Catalysed by aldose 1-epimerase: H4W23_36645, H4W23_03230, H4W23_19175.
2) alpha-D-Galactose => alpha-D-Galactose 1-phosphate. ATP + alpha-D-Galactose <=> ADP + alpha-D-Galactose 1-phosphate (R01092, EC 2.7.1.6). Catalysed by galactokinase: galK (H4W23_16715).
3) alpha-D-Galactose 1-phosphate + UDP-glucose <=> UDP-alpha-D-galactose + D-Glucose 1-phosphate. UDP-glucose + alpha-D-Galactose 1-phosphate <=> D-Glucose 1-phosphate + UDP-alpha-D-galactose (R00955, EC 2.7.7.12). Catalysed by UDPglucose--hexose-1-phosphate uridylyltransferase: galT (H4W23_16725).
4) UDP-alpha-D-galactose <=> UDP-glucose. UDP-glucose <=> UDP-alpha-D-galactose (R00291, EC 5.1.3.2). Catalysed by UDP-glucose 4-epimerase: galE (H4W23_13995), galE (H4W23_16720), H4W23_17950.

Further reactions
- D-Galactonate => 2-Dehydro-3-deoxy-D-galactonate. D-Galactonate <=> 2-Dehydro-3-deoxy-D-galactonate + H2O (R03033, EC 4.2.1.6). Catalysed by galactonate dehydratase: H4W23_33825, dgoD (H4W23_34335).
- D-Tagatose 6-phosphate <=> D-Tagatose 1,6-bisphosphate. D-Tagatose 6-phosphate + ATP <=> D-Tagatose 1,6-bisphosphate + ADP (R03236, EC 2.7.1.11). Catalysed by ATP-dependent phosphofructokinase / diphosphate-dependent phosphofructokinase: H4W23_06000, H4W23_27725.
- D-Galactose => D-Galactonate. D-Galactose + Oxygen + H2O <=> D-Galactonate + Hydrogen peroxide (R01098, EC 1.1.3.9). Catalysed by galactose oxidase: H4W23_33250.
- Lactose => alpha-D-Glucose + D-Galactose. Lactose + H2O <=> alpha-D-Glucose + D-Galactose (R01678, EC 3.2.1.23). Catalysed by beta-galactosidase: H4W23_33615.
- alpha-D-Glucose <=> alpha-D-Glucose 6-phosphate. ATP + alpha-D-Glucose <=> ADP + alpha-D-Glucose 6-phosphate (R01786, EC 2.7.1.2). Catalysed by glucokinase: H4W23_31630, H4W23_32915, H4W23_33195, H4W23_02415, H4W23_05505, H4W23_10760, H4W23_22345.
- Galactan => D-Galactose. Galactan + H2O <=> D-Galactose + Galactan (R01105, EC 3.2.1.23). Catalysed by beta-galactosidase: H4W23_33615; beta-galactosidase: H4W23_33795, H4W23_33865, H4W23_02355, H4W23_10160.
- alpha-D-Galactosyl-(1->3)-1D-myo-inositol <=> D-Galactose + myo-Inositol. alpha-D-Galactosyl-(1->3)-1D-myo-inositol + H2O <=> myo-Inositol + D-Galactose (R01194, EC 3.2.1.22). Catalysed by alpha-galactosidase: H4W23_37000, H4W23_37280, H4W23_37340, H4W23_02385.
- Raffinose => Sucrose. Raffinose + H2O <=> D-Galactose + Sucrose (R01103, EC 3.2.1.22). Catalysed by alpha-galactosidase: H4W23_37000, H4W23_37280, H4W23_37340, H4W23_02385.
- Sucrose => D-Glucose + D-Fructose. Sucrose + H2O <=> D-Fructose + D-Glucose (R00801, EC 3.2.1.20). Catalysed by alpha-glucosidase: H4W23_38935, H4W23_02350, H4W23_06550, H4W23_06855, H4W23_11250.
- Melibiose => D-Galactose + D-Glucose. Melibiose + H2O <=> D-Galactose + D-Glucose (R01101, EC 3.2.1.22). Catalysed by alpha-galactosidase: H4W23_37000, H4W23_37280, H4W23_37340, H4W23_02385.
- Stachyose => D-Galactose + Raffinose. Stachyose + H2O <=> Raffinose + D-Galactose (R03634, EC 3.2.1.22). Catalysed by alpha-galactosidase: H4W23_37000, H4W23_37280, H4W23_37340, H4W23_02385.
- D-Gal alpha 1->6D-Gal alpha 1->6D-Glucose => Melibiose + D-Galactose. D-Gal alpha 1->6D-Gal alpha 1->6D-Glucose + H2O <=> D-Galactose + Melibiose (R05549, EC 3.2.1.22). Catalysed by alpha-galactosidase: H4W23_37000, H4W23_37280, H4W23_37340, H4W23_02385.
- D-Glucose 1-phosphate <=> UDP-glucose. UTP + D-Glucose 1-phosphate <=> Diphosphate + UDP-glucose (R00289, EC 2.7.7.9). Catalysed by UTP--glucose-1-phosphate uridylyltransferase: galU (H4W23_16995).
- 3-beta-D-Galactosyl-sn-glycerol <=> Glycerol + D-Galactose. 3-beta-D-Galactosyl-sn-glycerol + H2O <=> D-Galactose + Glycerol (R01104, EC 3.2.1.22). Catalysed by alpha-galactosidase: H4W23_37000, H4W23_37280, H4W23_37340, H4W23_02385.
- Epimelibiose <=> D-Mannose + D-Galactose. Epimelibiose + H2O <=> D-Mannose + D-Galactose (R01329, EC 3.2.1.22). Catalysed by alpha-galactosidase: H4W23_37000, H4W23_37280, H4W23_37340, H4W23_02385.
- Melibiitol <=> D-Sorbitol + D-Galactose. Melibiitol + H2O <=> D-Sorbitol + D-Galactose (R02926, EC 3.2.1.22). Catalysed by alpha-galactosidase: H4W23_37000, H4W23_37280, H4W23_37340, H4W23_02385.

Name of this pathway: Galactose metabolism - Streptomyces gardneri
KEGG pathway sgx00052
Class: Metabolism > Carbohydrate metabolism

Modules complete in this genome
- Galactose degradation, Leloir pathway, galactose => alpha-D-glucose-1P (M00632)
- UDP-Gal biosynthesis, Gal => UDP-Gal (M00554)
